1,4-dihydroxy-2-naphthoate biosynthesis in Segatella copri DSM 18205

Class: Quinol/quinone metabolism. Proteins placed by automatic annotation (unreviewed entries).

Sub-pathway: 1,4-dihydroxy-2-naphthoate from chorismate
Step 2 of 7: 2-succinyl-5-enolpyruvyl-6-hydroxy-3-cyclohexene-1-carboxylic-acid synthase (EC 2.2.1.9). Genes: menD (PREVCOP_04503, D1PBC4)
  isochorismate + 2-oxoglutarate + H(+) = 5-enolpyruvoyl-6-hydroxy-2-succinyl-cyclohex-3-ene-1-carboxylate + CO2 [RHEA:25593]
Step 6 of 7: 1,4-dihydroxy-2-naphthoyl-CoA synthase (EC 4.1.3.36). Genes: menB (PREVCOP_04504, D1PBC5)
  2-succinylbenzoyl-CoA + H(+) = 1,4-dihydroxy-2-naphthoyl-CoA + H2O [RHEA:26562]
